Alpha-ribazole biosynthesis in Pukyongiella litopenaei

Class: Nucleoside biosynthesis. Proteins placed by automatic annotation (unreviewed entries).

Sub-pathway: alpha-ribazole from 5,6-dimethylbenzimidazole
Step 1 of 2: nicotinate-nucleotide--dimethylbenzimidazole phosphoribosyltransferase (EC 2.4.2.21). Genes: cobT (C6Y53_00960, A0A2S0MKR3)
  5,6-dimethylbenzimidazole + nicotinate beta-D-ribonucleotide = alpha-ribazole 5'-phosphate + nicotinate + H(+) [RHEA:11196]
